Organism: Triticum dicoccoides
Source: MapMan bin assignment (PLAZA 5.0)

Proton-translocating pyrophosphatase (7):
LOC119278836 LOC119366471 LOC119327172 TRIDC7AG072580 LOC119343077 TRIDC7AG017020 LOC119336913

Proton-translocating pyrophosphatase (2):
LOC119318192, LOC119323061

MapMan bin: Solute transport > primary active transport > VHP PPase family
Identifier: 24.1.4
Parent bin: Solute transport > primary active transport
Child terms with annotated genes: Solute transport > primary active transport > VHP PPase family > proton-translocating pyrophosphatase (VHP1) (7); Solute transport > primary active transport > VHP PPase family > proton-translocating pyrophosphatase (VHP2) (2)
